Arginine and proline metabolism in Methyloprofundus sedimenti WF1
Subsystem of EMBL GEMs Methyloprofundus sedimenti WF1, a genome-scale metabolic model of Methyloprofundus sedimenti WF1. It holds 33 reactions and 29 genes.
The model file names no subsystems; reactions are grouped by the subsystem or pathway that their identifiers have in BiGG, VMH, KEGG or MetaCyc, so a group may be only a fragment of its pathway.

1. Acetylornithine deacetylase (ACODA), EC 3.5.1.16
   N2-Acetyl-L-ornithine + H2O → Acetate + Ornithine  (cytosol)
   Genes: WP_080522675.1

2. Ornithine carbamoyltransferase (OCBT), EC 2.1.3.3
   Carbamoyl phosphate + Ornithine ⇌ L-Citrulline + H+ + Phosphate  (cytosol)
   Genes: WP_080522934.1

3. Argininosuccinate synthase (ARGSS), EC 6.3.4.5
   L-Aspartate + ATP + L-Citrulline → AMP + N(omega)-(L-Arginino)succinate + H+ + Diphosphate  (cytosol)
   Genes: WP_080522103.1

4. Argininosuccinate lyase (ARGSL), EC 4.3.2.1
   N(omega)-(L-Arginino)succinate ⇌ L-Arginine + Fumarate  (cytosol)
   Genes: WP_080524150.1

5. Arginine decarboxylase (ARGDC), EC 4.1.1.19
   L-Arginine + H+ → Agmatine + CO2  (cytosol)
   Genes: WP_080523034.1

6. Agmatinase (AGMT), EC 3.5.3.11
   Agmatine + H2O → Putrescine + Urea  (cytosol)
   Genes: WP_080523031.1

7. Putrescine Transaminase (PTRCTA), EC 2.6.1.82
   2-Oxoglutarate + Putrescine → 4-Aminobutanal + L-Glutamate  (cytosol)
   Genes: WP_080521084.1

8. Aminobutyraldehyde dehydrogenase (ABUTD), EC 1.2.1.3
   4-Aminobutanal + H2O + NAD+ → 4-Aminobutanoate + 2 H+ + NADH  (cytosol)
   Genes: WP_080521585.1 or WP_080522079.1

9. 4-aminobutyrate transaminase (ABTA), EC 2.6.1.19
   4-Aminobutanoate + 2-Oxoglutarate → L-Glutamate + Succinic semialdehyde  (cytosol)
   Genes: WP_080521084.1 or WP_080522933.1

10. N-acetylglutamate synthase (ACGS), EC 2.3.1.1
   Acetyl-CoA + L-Glutamate → N-Acetyl-L-glutamate + CoA + H+  (cytosol)
   Genes: WP_080522936.1 or WP_080524498.1

11. Acetylglutamate kinase (ACGK), EC 2.7.2.8
   N-Acetyl-L-glutamate + ATP → N-Acetyl-L-glutamyl 5-phosphate + ADP  (cytosol)
   Genes: WP_080524364.1

12. N-acetyl-g-glutamyl-phosphate reductase (AGPR), EC 1.2.1.38
   N-Acetyl-L-glutamate 5-semialdehyde + NADP+ + Phosphate ⇌ N-Acetyl-L-glutamyl 5-phosphate + H+ + NADPH  (cytosol)
   Genes: WP_080520967.1

13. Acetylornithine transaminase (ACOTA), EC 2.6.1.11
   N2-Acetyl-L-ornithine + 2-Oxoglutarate ⇌ N-Acetyl-L-glutamate 5-semialdehyde + L-Glutamate  (cytosol)
   Genes: WP_080521084.1 or WP_080522933.1

14. N-acetylornithine deacetylase (NACODA)
   N-Acetyl-L-glutamate 5-semialdehyde + H2O → Acetate + L-Glutamate 5-semialdehyde  (cytosol)
   Genes: WP_080522675.1

15. L-glutamate 5-semialdehyde dehydratase (spontaneous) (G5SADs)
   L-Glutamate 5-semialdehyde → 1-Pyrroline-5-carboxylate + H+ + H2O  (cytosol)
   Genes: none (spontaneous)

16. 1-pyrroline-5-carboxylate dehydrogenase (P5CD), EC 1.5.1.12
   1-Pyrroline-5-carboxylate + 2 H2O + NAD+ → L-Glutamate + H+ + NADH  (cytosol)
   Genes: WP_080522835.1

17. Glutamate 5-kinase (GLU5K), EC 2.7.2.11
   ATP + L-Glutamate → ADP + L-Glutamate 5-phosphate  (cytosol)
   Genes: WP_080524494.1

18. Glutamate-5-semialdehyde dehydrogenase (G5SD), EC 1.2.1.41
   L-Glutamate 5-phosphate + H+ + NADPH → L-Glutamate 5-semialdehyde + NADP+ + Phosphate  (cytosol)
   Genes: WP_080522771.1

19. 2-keto-4-methylthiobutyrate transamination (UNK3), EC 2.6.1.5, 2.6.1.57
   L-Glutamate + 2-keto-4-methylthiobutyrate → 2-Oxoglutarate + L-Methionine  (cytosol)
   Genes: WP_080521978.1

20. Ornithine transaminase (ORNTA), EC 2.6.1.13
   2-Oxoglutarate + Ornithine → L-Glutamate + L-Glutamate 5-semialdehyde  (cytosol)
   Genes: WP_080521084.1

21. Pyrroline-5-carboxylate reductase (P5CR), EC 1.5.1.2
   1-Pyrroline-5-carboxylate + 2 H+ + NADPH → NADP+ + L-Proline  (cytosol)
   Genes: WP_080521124.1

22. Proline dehydrogenase (PROD2), EC 1.5.99.8
   FAD + L-Proline → 1-Pyrroline-5-carboxylate + FADH2 + H+  (cytosol)
   Genes: WP_080522835.1

23. Succinate-semialdehyde dehydrogenase (NAD) (SSALx), EC 1.2.1.24
   H2O + NAD+ + Succinic semialdehyde → 2 H+ + NADH + Succinate  (cytosol)
   Genes: WP_080521062.1 or WP_080522079.1 or WP_080524260.1

24. Succinate-semialdehyde dehydrogenase (NADP) (SSALy), EC 1.2.1.79
   H2O + NADP+ + Succinic semialdehyde → 2 H+ + NADPH + Succinate  (cytosol)
   Genes: WP_080521062.1 or WP_080522079.1

25. Spermidine synthase (SPMS), EC 2.5.1.16
   S-Adenosylmethioninamine + Putrescine → 5-Methylthioadenosine + H+ + Spermidine  (cytosol)
   Genes: WP_080521623.1

26. 5  methylthioadenosine phosphorylase (MTAP), EC 2.4.2.28
   5-Methylthioadenosine + Phosphate → Adenine + 5-Methylthio-5-deoxy-D-ribose 1-phosphate  (cytosol)
   Genes: WP_080521372.1

27. 5-methylthioribose-1-phosphate isomerase (MTRI), EC 5.3.1.23
   5-Methylthio-5-deoxy-D-ribose 1-phosphate ⇌ 5-Methylthio-5-deoxy-D-ribulose 1-phosphate  (cytosol)
   Genes: WP_080522147.1

28. 5-Methylthio-5-deoxy-D-ribulose 1-phosphate dehydratase (MDRPD), EC 4.2.1.109
   5-Methylthio-5-deoxy-D-ribulose 1-phosphate → H2O + 2,3-diketo-5-methylthio-1-phosphopentane  (cytosol)

29. 2,3-diketo-5-methylthio-1-phosphopentane degradation reaction (DKMPPD3)
   3 H2O + 2 NAD+ + 2,3-diketo-5-methylthio-1-phosphopentane → Formate + 4 H+ + 2 NADH + Phosphate + 2-keto-4-methylthiobutyrate  (cytosol)

30. Ornithine cyclodeaminase (ORNCD), EC 4.3.1.12
   Ornithine → Ammonium + L-Proline  (cytosol)
   Genes: WP_080520974.1

31. Adenosylmethionine decarboxylase (ADMDC), EC 4.1.1.50
   S-Adenosyl-L-methionine + H+ → S-Adenosylmethioninamine + CO2  (cytosol)

32. Aminopeptidase (pro-gly) (AMPTASEPG)
   H2O + L-Prolinylglycine → Glycine + L-Proline  (cytosol)
   Genes: WP_080523245.1 or WP_080523972.1

33. Carbamoyl-phosphate synthase (glutamine-hydrolysing) (CBPS), EC 6.3.5.5
   2 ATP + L-Glutamine + H2O + Bicarbonate → 2 ADP + Carbamoyl phosphate + L-Glutamate + 2 H+ + Phosphate  (cytosol)
   Genes: WP_080522601.1 or WP_080522602.1 or (WP_080522601.1 and WP_080522602.1)